MapMan bin: Phytohormone action > abscisic acid > perception and signalling > receptor activities
Species: Solanum tuberosum
Database: MapMan bin assignment (PLAZA 5.0)
Identifier: 11.1.2.1
Parent bin: Phytohormone action > abscisic acid > perception and signalling
Child terms with annotated genes: Phytohormone action > abscisic acid > perception and signalling > receptor activities > cytoplasm-localized receptor complex (20); Phytohormone action > abscisic acid > perception and signalling > receptor activities > recruitment factor (CAR) (6); Phytohormone action > abscisic acid > perception and signalling > receptor activities > regulatory phosphatase positive regulator (EAR1) (4); Phytohormone action > abscisic acid > perception and signalling > receptor activities > plasma membrane-localized receptor (GTG) (2)

Phytohormone action > abscisic acid > perception and signalling > receptor activities > cytoplasm-localized receptor complex (20):
LOC102578373, LOC102578907, LOC102579707, LOC102580526, LOC102580567, LOC102584412, LOC102591194, LOC102591856, LOC102591866, LOC102593313, LOC102594622, LOC102602772, LOC102603461, LOC102604114, PGSC0003DMG400010238, PGSC0003DMG400020599, PGSC0003DMG400020606, PGSC0003DMG400020607, PYL1, PYL8

Phytohormone action > abscisic acid > perception and signalling > receptor activities > recruitment factor (CAR) (6):
- LOC102596202 (protein C2-DOMAIN ABA-RELATED 4-like)
- LOC102587901 (protein C2-DOMAIN ABA-RELATED 4-like)
- LOC102593804 (protein C2-DOMAIN ABA-RELATED 7-like)
- LOC102585714 (protein C2-DOMAIN ABA-RELATED 7-like)
- PGSC0003DMG400016338
- LOC102592837 (protein C2-DOMAIN ABA-RELATED 3-like)

Phytohormone action > abscisic acid > perception and signalling > receptor activities > regulatory phosphatase positive regulator (EAR1) (4):
LOC102581020 LOC102599844 LOC107059098 LOC107059097

Phytohormone action > abscisic acid > perception and signalling > receptor activities > plasma membrane-localized receptor (GTG) (2):
- PGSC0003DMG401017405
- PGSC0003DMG402017405
